Fructose and mannose metabolism in Collinsella aerofaciens ERR2221153
Subsystem of AGORA2 Collinsella aerofaciens ERR2221153, a genome-scale metabolic model of Collinsella aerofaciens ERR2221153, version 2.01. It holds 6 reactions and 6 genes.

1. D-Fructose 1-Phosphate D-Glyceraldehyde-3-Phosphate-Lyase (FBA2), EC 4.1.2.13
   D-Fructose 1-phosphate <-> Dihydroxyacetone phosphate + D-Glyceraldehyde  (cytosol)
   Genes: ERR2221153.contigs.RAST.CDS.484

2. Hexokinase (D-Mannose:ATP) (HEX4), EC 2.7.1.1, 2.7.1.7
   ATP + D-Mannose -> ADP + H+ + D-Mannose 6-phosphate  (cytosol)

3. Mannose-6-Phosphate Isomerase (MAN6PI), EC 5.3.1.8
   D-Mannose 6-phosphate <-> D-Fructose 6-phosphate  (cytosol)
   Genes: ERR2221153.contigs.RAST.CDS.1924

4. Phosphomannomutase (PMANM), EC 5.4.2.8
   D-Mannose 1-phosphate <-> D-Mannose 6-phosphate  (cytosol)
   Genes: ERR2221153.contigs.RAST.CDS.695 or ERR2221153.contigs.RAST.CDS.314

5. Hexokinase (D-Fructose:ATP) (HEX7), EC 2.7.1.1, 2.7.1.4
   ATP + D-Fructose -> ADP + D-Fructose 6-phosphate + H+  (cytosol)
   Genes: ERR2221153.contigs.RAST.CDS.1572

6. Mannose-1-Phosphate Guanylyltransferase (GDP) (MAN1PT2), EC 2.7.7.22
   GDP + H+ + D-Mannose 1-phosphate -> GDP-alpha-D-mannose(2-) + phosphate  (cytosol)
   Genes: ERR2221153.contigs.RAST.CDS.696